UMP biosynthesis via salvage pathway in Paenirhodobacter huangdaonensis

Class: Pyrimidine metabolism. Proteins placed by automatic annotation (unreviewed entries).

Sub-pathway: UMP from uracil
Step 1 of 1: uracil phosphoribosyltransferase (EC 2.4.2.9). Genes: upp (EOW66_11765, A0A443LR39)
  UMP + diphosphate = 5-phospho-alpha-D-ribose 1-diphosphate + uracil [RHEA:13017]
